Regulon: Pbr037325.1 targets
Species: Pyrus bretschneideri
Database: PlantRegMap
Method: promoter scan with the factor's binding motif, no further support

Genes with the motif in their promoter (104):
Pbr000472.1, Pbr000697.2, Pbr000823.1, Pbr001522.1, Pbr002110.1, Pbr002134.1, Pbr002321.1, Pbr002953.1, Pbr005051.1, Pbr006984.1, Pbr007183.1, Pbr007519.1, Pbr008124.1, Pbr008610.1, Pbr008611.1, Pbr008893.1, Pbr009576.1, Pbr009678.1, Pbr009686.1, Pbr009858.1, Pbr010154.1, Pbr010160.1, Pbr010639.2, Pbr011645.1, Pbr011994.1,
Pbr012049.1, Pbr012249.1, Pbr012281.1, Pbr012310.1, Pbr012782.1, Pbr013294.1, Pbr013598.1, Pbr014441.1, Pbr014554.1, Pbr015396.2, Pbr015840.1, Pbr015852.1, Pbr016910.1, Pbr017161.1, Pbr017178.1, Pbr017448.1, Pbr017607.1, Pbr018289.1, Pbr018318.1, Pbr018625.1, Pbr018969.1, Pbr019190.1, Pbr019580.1, Pbr019683.1, Pbr022899.1,
Pbr023740.1, Pbr023787.1, Pbr023960.1, Pbr023997.1, Pbr024041.1, Pbr024080.1, Pbr024503.1, Pbr025284.1, Pbr025362.1, Pbr025417.1, Pbr025432.1, Pbr025660.1, Pbr025955.1, Pbr026928.1, Pbr027166.1, Pbr028260.1, Pbr028278.1, Pbr028827.1, Pbr029001.1, Pbr029024.1, Pbr029504.1, Pbr029593.1, Pbr029678.1, Pbr030193.1, Pbr030235.1,
Pbr030425.1, Pbr031027.1, Pbr031040.1, Pbr031162.1, Pbr031310.1, Pbr031491.1, Pbr031881.1, Pbr031945.1, Pbr032021.1, Pbr032767.1, Pbr033297.1, Pbr033327.1, Pbr033328.1, Pbr034712.1, Pbr034990.1, Pbr035197.1, Pbr036247.1, Pbr038563.1, Pbr039024.1, Pbr039046.1, Pbr039187.1, Pbr039346.1, Pbr039554.1, Pbr040691.1, Pbr040758.1,
Pbr042050.1, Pbr042794.1, Pbr042818.1, Pbr042841.1
